Organism: Marchantia polymorpha
Source: MapMan bin assignment (PLAZA 5.0)

Genes assigned to this bin (1):
- Mapoly0159s0016

MapMan bin: Vesicle trafficking > exocytic trafficking > exocytosis regulation > regulatory protein (NERD1)
Identifier: 22.5.2.3
Parent bin: Vesicle trafficking > exocytic trafficking > exocytosis regulation
